Phytohormone action > ethylene
Beta vulgaris, MapMan bin assignment (PLAZA 5.0)

Identifier: 11.5
Parent bin: Phytohormone action
Child terms with annotated genes: Phytohormone action > ethylene > biosynthesis (10); Phytohormone action > ethylene > perception and signal transduction (17)

Phytohormone action > ethylene > biosynthesis (10):
EL10Ac1g01343, EL10Ac6g15578, EL10Ac5g12832, EL10Ac8g19258, EL10Ac8g20144, EL10Ac9g22829, EL10Ac8g19237, EL10Ac5g10498, EL10Ac1g00359, EL10Ac5g12517

Phytohormone action > ethylene > perception and signal transduction (17):
EL10Ac1g01686 EL10Ac2g02779 EL10Ac2g03890 EL10Ac2g04226 EL10Ac3g05907 EL10Ac3g06183 EL10Ac4g08800 EL10Ac4g09053 EL10Ac4g10373 EL10Ac7g16933 EL10Ac7g17576 EL10Ac8g18421 EL10Ac8g18674 EL10Ac8g18885 EL10Ac9g22359 EL10Ac9g23018 EL10As8g23873
